Organism: Punica granatum. Proteins placed by automatic annotation (unreviewed entries).

Sub-pathway: CDP-diacylglycerol from sn-glycerol 3-phosphate
Step 2 of 3: 1-acylglycerol-3-phosphate O-acyltransferase (EC 2.3.1.51). Genes: CDL15_Pgr000667 (A0A218W362), LOC116211271 (A0A218WAF1), CRG98_037106 (A0A2I0IEW0), CRG98_032119 (A0A2I0IU54), LOC116205474 (A0A6P8D9Z1)
  a 1-acyl-sn-glycero-3-phosphate + an acyl-CoA = a 1,2-diacyl-sn-glycero-3-phosphate + CoA [RHEA:19709]
Step 3 of 3: phosphatidate cytidylyltransferase (EC 2.7.7.41). Genes: LOC116208734 (A0A218XLD4), CRG98_042205 (A0A2I0I0B8), CRG98_009406 (A0A2I0KP02), LOC116193735 (A0A6P8C6D2)
  a 1,2-diacyl-sn-glycero-3-phosphate + CTP + H(+) = a CDP-1,2-diacyl-sn-glycerol + diphosphate [RHEA:16229]

Not placed at a step:
Other members. Genes: LOC116204904 (A0A218XUE8), CRG98_042206 (A0A2I0I0Z1), CRG98_034180 (A0A2I0IN06), CRG98_003929 (A0A2I0L4M7), CRG98_003930 (A0A2I0L4W5), LOC116187955 (A0A6P8BQ70), LOC116208675 (A0A6P8DPS4)

Pathway: CDP-diacylglycerol biosynthesis (phospholipid metabolism) in Punica granatum.
